Organism: Pediococcus argentinicus. Proteins placed by automatic annotation (unreviewed entries).

Sub-pathway: 5,6,7,8-tetrahydrofolate from 7,8-dihydrofolate
Step 1 of 1: dihydrofolate reductase (EC 1.5.1.3). Genes: IV88_GL000081 (A0A0R2NKM2)
  (6S)-5,6,7,8-tetrahydrofolate + NADP(+) = 7,8-dihydrofolate + NADPH + H(+) [RHEA:15009]

Pathway: tetrahydrofolate biosynthesis (cofactor biosynthesis) in Pediococcus argentinicus.
